Pathway: Vancomycin resistance - Phycisphaera mikurensis
KEGG pathway phm01502
Organism: Phycisphaera mikurensis (Prokaryotes > Bacteria > Planctomycetota > Phycisphaera)
Derived from the reference map by orthology, which does not show that the pathway is active here.
Class: Human Diseases > Drug resistance: antimicrobial

Vancomycin (VCM) is a glycopeptide antibiotic agent that inhibits the synthesis of peptidolgycan in the production of bacterial cell walls. It is active in most Gram-positive bacteria and acts by binding to the D-Ala-D-Ala C-terminus of pentapeptide, thus blocking the addition of subunits to the peptidoglycan backbone. The resistance to VCM was first described among enterococci in the late 1980s in Europe. Subsequently, vancomycin-resistant enteococci (VRE) have been observed in many countries. The genes encoding resistance are carried on plasmids that can tranfer themselves from cell to cell and on tranponsons that can jump from plamids to the chromosome. Up to now, at least six resistance operon types are characterized, namely VanA, VanB, VanC, VanD, VanE and VanG. The VanA and VanB operons are detected on plasmids or in the chromosome, whereas the rest are found in the chromosome. In addition, Streptomyces, which is non-pathogenic, non-glycopeptide-producing actinomycete, also shows high-level resistance to VCM. In Streptomyces, novel genes (vanK and vanJ) are characterized with no counterparts found in the resistance clusters of pathogenic bacteria. The expression of vancomycin resistance pathway is induced by the VanS-VanR two component system, and D-Ala-D-Lac or D-Ala-D-Ser dipsipeptides are formed in place of D-Ala-D-Ala dipeptide. Thus, VCM cannot bind to pentadepsipeptide[D-Lac] or pentadepsipeptide[D-Ser]. The D-Ala-D-Lac variation shows high levels of resistance to VCM, especially in VanA type, wheras the D-Ala-D-Ser variation shows low levels of resistance. The modified pepidoglycan can interact with cross-linking enzymes (PBPs), thus cell wall is successfully formed.

## Genes
  ddl (PSMK_20580): D-alanine--D-alanine ligase [K01921; EC 6.3.2.4]
  alr (PSMK_09540): alanine racemase [K01775; EC 5.1.1.1]
  murF (PSMK_24970): UDP-N-acetylmuramoyl-tripeptide--D-alanyl-D-alanine ligase [K01929; EC 6.3.2.10]
  mraY (PSMK_24980): phospho-N-acetylmuramoyl-pentapeptide-transferase [K01000; EC 2.7.8.13]
  murG (PSMK_07970): UDP-N-acetylglucosamine--N-acetylmuramyl-(pentapeptide) pyrophosphoryl-undecaprenol N-acetylglucosamine transferase [K02563; EC 2.4.1.227]
